A KEGG organism pathway
Organism: Streptomyces platensis (Prokaryotes > Bacteria > Actinomycetota > Streptomyces)
Derived from the reference map by orthology, which does not show that the pathway is active here.
Only part of this genome's gene assignments is listed here.

Reactions:
di-trans,poly-cis-Undecaprenyl diphosphate => di-trans,poly-cis-Undecaprenyl phosphate. di-trans,poly-cis-Undecaprenyl diphosphate + H2O <=> di-trans,poly-cis-Undecaprenyl phosphate + Orthophosphate (R05627, EC 3.6.1.27). Catalysed by undecaprenyl-diphosphatase: CP981_03155, CP981_34915; undecaprenyl-diphosphatase: CP981_22465.
UDP-N-acetyl-D-glucosamine + di-trans,poly-cis-Undecaprenyl phosphate => N-Acetyl-alpha-D-glucosaminyl-diphospho-ditrans,octacis-undecaprenol. UDP-N-acetyl-D-glucosamine + di-trans,poly-cis-Undecaprenyl phosphate <=> N-Acetyl-alpha-D-glucosaminyl-diphospho-ditrans,octacis-undecaprenol + UMP (R12859, EC 2.7.8.33). Catalysed by UDP-GlcNAc:undecaprenyl-phosphate/decaprenyl-phosphate GlcNAc-1-phosphate transferase: CP981_26605.
CDP-glycerol + 4-O-[(2R)-1-Glycerophospho]-N-acetyl-beta-D-mannosaminyl-(1->4)-N-acetyl-alpha-D-glucosaminyl-diphospho-ditrans,octacis-undecaprenol => PolyGroP-WTA. n CDP-glycerol + 4-O-[(2R)-1-Glycerophospho]-N-acetyl-beta-D-mannosaminyl-(1->4)-N-acetyl-alpha-D-glucosaminyl-diphospho-ditrans,octacis-undecaprenol <=> n CMP + PolyGroP-WTA (R12861, EC 2.7.8.12). Catalysed by CDP-glycerol glycerophosphotransferase: CP981_15135, CP981_15700.

The pathway described above: Teichoic acid biosynthesis - Streptomyces platensis
KEGG pathway spla00552
Class: Metabolism > Glycan biosynthesis and metabolism
